Acetyl-CoA biosynthesis in Burkholderia gladioli BSR3

Class: Metabolic intermediate biosynthesis. Proteins placed by automatic annotation (unreviewed entries).

Sub-pathway: acetyl-CoA from acetate
Step 1 of 2: acetate kinase (EC 2.7.2.1). Genes: ackA (bgla_1g21210, F2L8I4)
  acetate + ATP = acetyl phosphate + ADP [RHEA:11352]
